Organism: Oryza sativa ssp. indica
Source: MapMan bin assignment (PLAZA 5.0)

Genes assigned to this bin (4):
OsR498G0100430000.01, OsR498G0100430400.01, OsR498G0409480600.01, OsR498G0510004600.01

MapMan bin: Cell wall organisation > cellulose > cellulose modification > class-C endo-1,4-beta-glucanase
Identifier: 21.1.3.2
Parent bin: Cell wall organisation > cellulose > cellulose modification
